Exchange and demand reactions in Ogataea polymorpha
Subsystem of HOMOLOGY (hanpo-GEM), a genome-scale metabolic model of Ogataea polymorpha. It holds 10 reactions.

Boundary reactions, extracellular, both ways: ammonium; H+; iron(2+); oxygen; phosphate; sulphate; H2O.
Boundary reactions, extracellular, leaves the system: carbon dioxide; glycerol.
Boundary reactions, cytoplasm, leaves the system: biomass.